Transport, Outer Membrane in Nitrosovibrio tenuis Nv1
Subsystem of EMBL GEMs Nitrosovibrio tenuis Nv1, a genome-scale metabolic model of Nitrosovibrio tenuis Nv1. It holds 14 reactions and 4 genes.
The model file names no subsystems; reactions are grouped by the subsystem or pathway that their identifiers have in BiGG, VMH, KEGG or MetaCyc, so a group may be only a fragment of its pathway.

1. 3-methylbutanoic acid transport via diffusion (extracellular to periplasm) (3MBtex)
   3-Methylbutanoic acid [extracellular space] ⇌ 3-Methylbutanoic acid [periplasm]
   Genes: WP_090827598.1

2. Cromate transport via diffusion (extracellular to periplasm) (CRO4tex)
   Chromate [extracellular space] ⇌ Chromate [periplasm]
   Genes: WP_090827598.1

3. Deoxyadenosine transport via diffusion (extracellular to periplasm) (DADNtex)
   Deoxyadenosine [extracellular space] ⇌ Deoxyadenosine [periplasm]

4. Deoxycytidine transport via diffusion (extracellular to periplasm) (DCYTtex)
   Deoxycytidine [extracellular space] ⇌ Deoxycytidine [periplasm]

5. Fe-enterobactin transport via ton system (extracellular) (FEENTERtonex)
   Fe-enterobactin [extracellular space] + H+ [periplasm] → H+ [cytosol] + Fe-enterobactin [periplasm]

6. Guanine transport via diffusion (extracellular to periplasm) (GUAtex)
   Guanine [extracellular space] ⇌ Guanine [periplasm]
   Genes: WP_090827598.1

7. Isobutyrate transport via diffusion (extracellular to periplasm) (IBTtex)
   Isobutyrate [extracellular space] ⇌ Isobutyrate [periplasm]
   Genes: WP_090827598.1

8. Inosine transport via diffusion (extracellular to periplasm) (INStex)
   Inosine [extracellular space] ⇌ Inosine [periplasm]

9. Toluene  outer membrane porin transport (TOLtex)
   Toluene [extracellular space] ⇌ Toluene [periplasm]
   Genes: WP_090827598.1

10. Uridine transport via diffusion (extracellular to periplasm) (URItex)
   Uridine [extracellular space] ⇌ Uridine [periplasm]

11. Novobiocin transport via diffusion (extracellular to periplasm) (NOVBCNtex)
   Novobiocin [extracellular space] ⇌ Novobiocin [periplasm]
   Genes: none (spontaneous)

12. Novobiocin transport via TolC system (NOVBCNtpp)
   H+ [periplasm] + Novobiocin [periplasm] → H+ [cytosol] + Novobiocin [extracellular space]
   Genes: WP_090826554.1 and WP_090826556.1 and WP_090829394.1

13. Rifampin transport via diffusion (extracellular to periplasm) (RFAMPtex)
   Rifampin [extracellular space] ⇌ Rifampin [periplasm]
   Genes: none (spontaneous)

14. Rifampin transport via TolC system (RFAMPtpp)
   H+ [periplasm] + Rifampin [periplasm] → H+ [cytosol] + Rifampin [extracellular space]
   Genes: WP_090826554.1 and WP_090826556.1 and WP_090829394.1